Organism: Amborella trichopoda

Inferred computationally, by protein orthology, from the curated rice pathway; names of forms and residue numbers follow that pathway's proteins.

Steps in order:

Step 1: Mannokinase
Man + ATP => Man6P + ADP
Takes place in: cytosol
Catalyst: LOC18433291, mannokinase activity (EC 2.7.1.7)
Where:
  Man = D-mannopyranose
  Man6P = D-mannopyranose 6-phosphate(2-)
Next: step 3, step 2
Leads on, in another pathway, to: mannose-6-phosphate->fructose-6-phosphate

Step 2: Conversion of F6P to M6P
Fru(6)P => Man6P
Takes place in: cytosol
Catalyst: DIN9, mannose-6-phosphate isomerase activity (EC 5.3.1.8)
Where:
  Fru(6)P = beta-D-fructofuranose 6-phosphate(2-)
Follows, from another pathway: Conversion of G6P to F6P
Next: step 3

Step 3: Conversion of M6P to M1P
Man6P => alpha-D-mannose 1-phosphate
Takes place in: cytosol
Catalyst: PMM, phosphomannomutase activity (EC 5.4.2.8)
Leads on, in another pathway, to: Conversion of M1P to GDP-mannose

Members (3): DIN9, LOC18433291, PMM

Pathway: GDP-mannose metabolism
Plant Reactome R-ATR-1119628

Part of: Carbohydrate metabolism